soybean saponin I biosynthesis

Organism: Arabidopsis halleri
Source: AhalleriCyc enzyme list, placed on PMN pathways by enzyme name (computationally predicted pathway/genome database)

Identifier: PWY-5203
Pathway class: Triterpenoid Biosynthesis
Linked pathways: (3S)-2,3-epoxy-2,3-dihydrosqualene -> α-amyrin biosynthesis -> lupeol biosynthesis -> epoxysqualene biosynthesis
Evidence in the reference record: computational

Summary (from the reference record of this pathway):
General background: Saponins are glycosides of triterpenoid (this pathway) or steroidal aglycones (phytosterol biosynthesis (plants)) with a varying number of sugar side chains. Saponins are especially enriched in plant epidermal cells forming a protective surfactant that forms a soapy froth when mixed with water [PMID 12188349]. Found among a wide variety of plants legumes constitute a major source of saponins [PMID 12644640]. The saponins isolated from soybean and other legumes, also referred to as soyasaponins, are derived from triterpenoid aglycones such as soyasapogenol A, B, E, medicagenic acid, hederagenin and bayogenin which have been identified through metabolic profiling [PMID 11830145]. Saponins possess a number of biological activities that have been intensively investigated over the last few decades. Extracts of plants rich on saponins have been demonstrated to have allelopathic, antiflammatory, hemolytic, cholesterol lowering [PMID 10540988] and anticancer properties [PMID 15134504] but are also known to reduce the digestibility in ruminants [PMID 8726748] [PMID 10552705] and to be generally toxic to cold blooded animals and insects. The diversity in conjugation of saponins increases the biological activity of those compounds compared to their aglycone (sapogenin) complements [PMID 11344312]. In addition, saponin has been successfully tested as a cleaning agent for remediation of heavy metal contaminated soils [PMID 12365835]. However, the physiological significance of saponins in plants remains poorly understood and requires further research. About the pathway: The first committed step in the biosynthesis of triterpenoid saponins is the cyclization of 2,3-oxidosqualene, a common intermediate in the biosynthesis of terpenoids that marks both a branching point for phytosterols and triterpenoid biosyntheses [PMID 11510484] and primary (sterols) and secondary (triterpenoids) metabolism [PMID 9746369]. The reaction is carried out by a specific oxidosqualene cyclase (OSC), i.e. β-amyrin synthase (bAS) that catalyzes the formation of β-amyrin and is inducible upon treatment with methyljasmonate [PMID 12721381]. β-amyrin is the central compound that represents another branch point in the saponin biosynthesis and can be converted into at least five different triterpenoid aglycones in legumes [PMID 12492844].The cyclization of 2,3-oxidosqualene can generate more than 80 different skeleton types leading to tetra- and pentacyclic compounds via multiple (8-10) asymmetric centres in one single enzymatic step [PMID 14751299]. That clearly indicates the high stereospecificity of the enzyme involved in a series of intermediate reactions which mechanism has been thoroughly investigated [PMID 9746369]. The further decoration of β-amyrin towards the synthesis of soyasaponins involves hydroxylation and glycosylation reactions. In analogy to a series of similar oxidative reactions involved in the biosynthesis of brassinosteroids (brassinosteroid biosynthesis I, brassinosteroid biosynthesis II) the involvement of cytochrome P450 dependent monooxygenases have been expected for the formation of soysaponin [PMID 12644640] [PMID 14751299]. Just recently the characterization of a 24-hydroxylase being able to hydroxylate both β-amyrin to form olean-12-ene-3beta,24-diol and sophoradiol to generate soyasapogenol B has been reported [PMID 16478469]. The other steps of the pathway (C-22-hydroxylation) leading to soyasapogenol and/or relevant intermediates are also anticipated to be carried out by cytochrome P450's. The remaining reaction of the pathway concerns the attachment of glucuronic acid to the sapogenin leading to the formation of soyasapogenol B-3-O-β-glucuronide, the first step in a series of glycosylations that have not yet been experimentally distinguished. The catalyzing enzyme UDP-glucuronic acid:soyasapogenol glucuronosyltransferase (UGASGT) has been isolated from Glycine max and remains so far the only characterized glycosylation enzyme in the saponin biosynthesis [PMID 12172845].

Reaction steps:
1. (3S)-2,3-epoxy-2,3-dihydrosqualene => β-amyrin (EC 5.4.99.39; RXN-7570)
   enzyme: beta-amyrin synthase, encoded by Ah2G17200, Ah6G35710, Ah1G19180, Ah2G31500, Ah2G30870, Ah2G30890, Ah2G30910, Ah2G31490, Ah2G31510, Ah2G31520
2. β-amyrin + a reduced two electron carrier + dioxygen => 24-hydroxy-β-amyrin + an oxidized electron carrier + H2O (EC 1.14.99.43; RXN-8082)
   no enzyme is linked to this step in the database
3. H+ + 24-hydroxy-β-amyrin + NADPH + dioxygen => soyasapogenol B + NADP+ + H2O (EC 1.14.13; RXN-8085)
   no enzyme is linked to this step in the database
4. H+ + β-amyrin + NADPH + dioxygen => sophoradiol + NADP+ + H2O (EC 1.14.13; RXN-8083)
   no enzyme is linked to this step in the database
   follows step 1
5. sophoradiol + a reduced two electron carrier + dioxygen => soyasapogenol B + an oxidized electron carrier + H2O (EC 1.14.99.43; RXN-8084)
   no enzyme is linked to this step in the database
6. UDP-α-D-glucuronate + soyasapogenol B => H+ + UDP + soyasapogenol B-3-O-β-glucuronide (EC 2.4.1.262; RXN-8086)
   no enzyme is linked to this step in the database
   follows step 3
7. UDP-α-D-galactose + soyasapogenol B-3-O-β-glucuronide => H+ + UDP + soyasaponin III (EC 2.4.1.272; RXN-12319)
   no enzyme is linked to this step in the database
8. UDP-β-L-rhamnose + soyasaponin III => H+ + UDP + soyasaponin I (EC 2.4.1.273; RXN-12320)
   enzyme: soyasaponin III rhamnosyltransferase, encoded by Ah4G02280, Ah8G13100, Ah3G29910

Genes (13): Ah2G17200, Ah6G35710, Ah1G19180, Ah2G31500, Ah2G30870, Ah2G30890, Ah2G30910, Ah2G31490, Ah2G31510, Ah2G31520, Ah4G02280, Ah8G13100, Ah3G29910
